# ABC transporters - Antarctobacter heliothermus
KEGG pathway aht02010
Organism: Antarctobacter heliothermus (Prokaryotes > Bacteria > Alphaproteobacteria > Antarctobacter)
Projected from a reference pathway through KEGG orthologs, so not all of it need apply to this organism.
Class: Environmental Information Processing > Membrane transport

Interactions and regulation (reference wiring, genes placed by orthology)
Orthophosphate is linked to the complex of pstB + pstA + pstC1 + ANTHELSMS3_00780 [pstS]/ANTHELSMS3_03397 [pstS] (relation type not given).
Tungstate is linked to the complex of ANTHELSMS3_03734 [tupC] + ANTHELSMS3_03735 [tupB] + tupA (relation type not given).
Nitrate/Nitrite/Cyanate is linked to the complex of ANTHELSMS3_00577 [nrtC]/ANTHELSMS3_01807 [nrtC] + ANTHELSMS3_00578 [nrtB]/ANTHELSMS3_01808 [nrtB] + ANTHELSMS3_00579 [nrtA]/ANTHELSMS3_01809 [nrtA] (relation type not given).
Orthophosphoric monoester is linked to the complex of ANTHELSMS3_00450 [phnC] group (ANTHELSMS3_00450 [phnC], ANTHELSMS3_00544 [phnC], ANTHELSMS3_02916 [phnC], ANTHELSMS3_02926 [phnC]) + ANTHELSMS3_00447 [phnE] group (ANTHELSMS3_00447 [phnE], ANTHELSMS3_00448 [phnE], ANTHELSMS3_00545 [phnE], ANTHELSMS3_00546 [phnE], ANTHELSMS3_02915 [phnE], ANTHELSMS3_02928 [phnE], ANTHELSMS3_02929 [phnE]) + ANTHELSMS3_00449 [phnD] group (ANTHELSMS3_00449 [phnD], ANTHELSMS3_00543 [phnD], ANTHELSMS3_02917 [phnD], ANTHELSMS3_02927 [phnD]) (relation type not given).
Capsular polysaccharide is linked to the complex of ANTHELSMS3_04664 [kpsM] + ANTHELSMS3_00530 [kpsT]/ANTHELSMS3_04666 [kpsT] + ANTHELSMS3_00531 [kpsE]/ANTHELSMS3_04665 [kpsE] (relation type not given).
Capsular polysaccharide is linked to the complex of ANTHELSMS3_00557 [vexD] + kpsT + ANTHELSMS3_00555 [vexB] (relation type not given).
Taurine is linked to the complex of ANTHELSMS3_02107 [tauB] + ANTHELSMS3_02108 [tauC] + ANTHELSMS3_02106 [tauA] (relation type not given).
4-Amino-5-hydroxymethyl-2-methylpyrimidine/N-Formyl-4-amino-5-aminomethyl-2-methylpyrimidine is linked to the complex of ANTHELSMS3_03951 [thiZ] + ANTHELSMS3_03953 [thiX] + ANTHELSMS3_03949 [thiY] (relation type not given).
Spermidine/Putrescine is linked to the complex of ANTHELSMS3_00567 [potA]/ANTHELSMS3_04865 [potA]/ANTHELSMS3_02377 [potA] + ANTHELSMS3_00568 [potB]/ANTHELSMS3_04864 [potB]/ANTHELSMS3_02378 [potB] + ANTHELSMS3_00569 [potC]/ANTHELSMS3_04863 [potC]/ANTHELSMS3_02379 [potC] + potD/spuE/ANTHELSMS3_04866 [potD] (relation type not given).
Thiamine is linked to the complex of ANTHELSMS3_01645 [thiQ] + ANTHELSMS3_01644 [thiP] + ANTHELSMS3_01643 [thiB] (relation type not given).
Fe3+ is linked to the complex of ANTHELSMS3_00537 [afuC] group (ANTHELSMS3_00537 [afuC], ANTHELSMS3_03477 [afuC], ANTHELSMS3_01362 [afuC], ANTHELSMS3_01933 [afuC]) + ANTHELSMS3_00538 [afuB] group (ANTHELSMS3_00538 [afuB], ANTHELSMS3_01363 [afuB], ANTHELSMS3_00611 [afuB], ANTHELSMS3_01932 [afuB]) + phnS group (phnS, ANTHELSMS3_01361 [afuA], ANTHELSMS3_00612 [afuA], ANTHELSMS3_01931 [afuA], ANTHELSMS3_02452 [afuA]) (relation type not given).
Molybdate is linked to the complex of ANTHELSMS3_01100 [modC] + ANTHELSMS3_01099 [modB] + modA (relation type not given).
L-Amino acid is linked to ANTHELSMS3_01516 [aapJ] (relation type not given).
Lipoprotein is linked to the complex of ANTHELSMS3_02620 [lolD]/ANTHELSMS3_01222 [lolD] + lolE (relation type not given).
Putrescine is linked to the complex of ANTHELSMS3_01261 [potI] + ugpC + spuD + ANTHELSMS3_01262 [potH] (relation type not given).
Lipopolysaccharide is linked to the complex of ANTHELSMS3_00800 [lptB] + lptG + ANTHELSMS3_03006 [lptF] (relation type not given).
Heme is linked to the complex of ANTHELSMS3_03699 [ccmA] + ccmB + ccmC (relation type not given).
Maltose/Maltodextrin is linked to ANTHELSMS3_00586 [malK] group (ANTHELSMS3_00586 [malK], ANTHELSMS3_01213 [malK], ANTHELSMS3_01328 [msmX], ANTHELSMS3_04920 [msmX], ANTHELSMS3_01909 [msmX]) (relation type not given).
Betaine/Choline/L-Proline is linked to the complex of ANTHELSMS3_03156 [proV]/ANTHELSMS3_00120 [proV] + proW/opuAB + ANTHELSMS3_03157 [proX]/ANTHELSMS3_00125 [proX] (relation type not given).
Galactose oligosaccharide/Cyclomaltodextrin/Maltodextrin is linked to ANTHELSMS3_00586 [malK] group (relation type not given).
L-Valine/L-Leucine/L-Isoleucine is linked to the complex of livF group (livF, ANTHELSMS3_00010 [livF], ANTHELSMS3_05130 [livF], ANTHELSMS3_03380 [livF], ANTHELSMS3_01796 [livF], ANTHELSMS3_01998 [livF], ANTHELSMS3_02258 [livF], ANTHELSMS3_02321 [livF]) + livG group (livG, ANTHELSMS3_00743 [livG], ANTHELSMS3_01992 [livG], ANTHELSMS3_02259 [livG], ANTHELSMS3_02320 [livG], ANTHELSMS3_00009 [livG], ANTHELSMS3_03381 [livG], ANTHELSMS3_01797 [livG], ANTHELSMS3_02572 [livG]) + livM group (livM, ANTHELSMS3_00008 [livM], ANTHELSMS3_03376 [livM], ANTHELSMS3_05132 [livM], ANTHELSMS3_01794 [livM], ANTHELSMS3_01996 [livM], ANTHELSMS3_02319 [livM]) + livH group (livH, ANTHELSMS3_01993 [livH], ANTHELSMS3_00742 [livH], ANTHELSMS3_02318 [livH], ANTHELSMS3_00007 [livH], ANTHELSMS3_03377 [livH], ANTHELSMS3_05133 [livH], ANTHELSMS3_01795 [livH], ANTHELSMS3_02261 [livH]) + ANTHELSMS3_01997 [livK] group (ANTHELSMS3_01997 [livK], ANTHELSMS3_00741 [livK], ANTHELSMS3_02317 [livK], ANTHELSMS3_00006 [livK], ANTHELSMS3_02569 [livK], ANTHELSMS3_03382 [livK], ANTHELSMS3_05134 [livK], ANTHELSMS3_02262 [livK], ANTHELSMS3_01793 [livK]) (relation type not given).
Melibiose/Raffinose/Isomaltotriose is linked to ANTHELSMS3_01328 [msmX]/ANTHELSMS3_04920 [msmX]/ANTHELSMS3_01909 [msmX] (relation type not given).
Mannitol/D-Sorbitol is linked to the complex of ANTHELSMS3_00586 [malK] group + ANTHELSMS3_00587 [smoG] + ANTHELSMS3_00588 [smoF] + ANTHELSMS3_00589 [smoE] (relation type not given).
Urea is linked to the complex of ANTHELSMS3_00319 [urtE] + ANTHELSMS3_00318 [urtD] + ANTHELSMS3_00317 [urtC] + ANTHELSMS3_00315 [urtB] + amiC (relation type not given).
Sucrose/Maltose/alpha,alpha-Trehalose is linked to the complex of ANTHELSMS3_02880 [aglE] + ANTHELSMS3_02884 [aglK] group (ANTHELSMS3_02884 [aglK], ANTHELSMS3_01328 [msmX], ANTHELSMS3_04920 [msmX], ANTHELSMS3_01909 [msmX]) + ANTHELSMS3_02882 [aglG] + ANTHELSMS3_02881 [aglF] (relation type not given).
Aldotetraouronic acid is linked to the complex of ANTHELSMS3_01911 [lplC] + yteP + lipO (relation type not given).
Oligopeptide is linked to the complex of ANTHELSMS3_02481 [oppF] + ANTHELSMS3_02482 [oppD] + ANTHELSMS3_02483 [oppC] + oppB + mppA (relation type not given).
alpha,alpha-Trehalose/Maltose is linked to ANTHELSMS3_00586 [malK]/ANTHELSMS3_01213 [malK] (relation type not given).
Cellobiose is linked to ANTHELSMS3_01328 [msmX]/ANTHELSMS3_04920 [msmX]/ANTHELSMS3_01909 [msmX] (relation type not given).
alpha-1,5-L-Arabinobiose/alpha-1,5-L-Arabinotriose/alpha-1,5-L-Arabinotetraose is linked to ANTHELSMS3_01328 [msmX]/ANTHELSMS3_04920 [msmX]/ANTHELSMS3_01909 [msmX] (relation type not given).
Chitobiose is linked to ANTHELSMS3_01328 [msmX]/ANTHELSMS3_04920 [msmX]/ANTHELSMS3_01909 [msmX] (relation type not given).
Phospholipid is linked to the complex of ANTHELSMS3_02838 [mlaF] + mlaE + ANTHELSMS3_00091 [mlaC] + ANTHELSMS3_02248 [mlaD] (relation type not given).
D-Glucose/D-Mannose is linked to ANTHELSMS3_01328 [msmX]/ANTHELSMS3_04920 [msmX]/ANTHELSMS3_01909 [msmX] (relation type not given).
Adenosine/Inosine/Uridine is linked to the complex of tmpC/ANTHELSMS3_00245 [bmpA] + ANTHELSMS3_00244 [nupC]/ANTHELSMS3_01974 [nupC] + ANTHELSMS3_01977 [nupA]/ANTHELSMS3_00241 [nupA] + ANTHELSMS3_01975 [nupB]/ANTHELSMS3_00243 [nupB] (relation type not given).
Zinc cation is linked to the complex of ANTHELSMS3_04366 [znuC] + znuB + ANTHELSMS3_04368 [znuA]/ANTHELSMS3_03144 [znuA] (relation type not given).
Zinc cation/Manganese/Fe2+ is linked to the complex of ANTHELSMS3_00067 [troB] + ANTHELSMS3_00065 [troD] + ANTHELSMS3_00066 [troC] + troA (relation type not given).
AI-2/D-Ribose/D-Xylose is linked to the complex of ANTHELSMS3_03507 [rbsA] group (ANTHELSMS3_03507 [rbsA], ANTHELSMS3_02652 [rbsA], ANTHELSMS3_00620 [rbsA], ANTHELSMS3_04796 [rbsA]) + ANTHELSMS3_03508 [rbsC] group (ANTHELSMS3_03508 [rbsC], ANTHELSMS3_03509 [rbsC], ANTHELSMS3_00619 [rbsC], ANTHELSMS3_04795 [rbsC], ANTHELSMS3_02653 [rbsC], ANTHELSMS3_03462 [rbsC]) + alsB group (alsB, lsrB, ANTHELSMS3_03511 [rbsB], ANTHELSMS3_04794 [rbsB], ANTHELSMS3_00749 [rbsB], ANTHELSMS3_02654 [rbsB]) (relation type not given).
Cobalt ion is linked to the complex of nikQ + nikMN + ANTHELSMS3_02558 [cbiO] (relation type not given).
Nickel is linked to the complex of nikQ + nikMN + ANTHELSMS3_02558 [cbiO] + ANTHELSMS3_02562 [cbiK] (relation type not given).
Biotin is linked to bioY2 (relation type not given).
D-Fructose is linked to the complex of ANTHELSMS3_00762 [frcA] + ANTHELSMS3_00761 [frcC] + ANTHELSMS3_00760 [frcB] (relation type not given).
Biotin is linked to bioY2 (relation type not given).
Inositol 1-phosphate is linked to the complex of ANTHELSMS3_04956 [inoK] + ANTHELSMS3_04955 [inoG] + ANTHELSMS3_04954 [inoF] + ANTHELSMS3_04953 [inoE] (relation type not given).
Glycerol is linked to the complex of ANTHELSMS3_02382 [glpS] + ANTHELSMS3_02385 [glpQ] + ugpA + ANTHELSMS3_02387 [glpV] + ANTHELSMS3_02383 [glpT] (relation type not given).

Genes
tupA (ANTHELSMS3_03733): tungstate-binding protein TupA [K05772]
ANTHELSMS3_03735: molybdate ABC transporter permease [K05773]
ANTHELSMS3_03734: arginine ABC transporter ATP-binding protein [K06857; EC 7.3.2.6]
ANTHELSMS3_00579: nitrate transport protein NrtA [K15576]
ANTHELSMS3_01809: nitrate transport protein NrtA [K15576]
ANTHELSMS3_00578: bicarbonate transport system permease protein CmpB [K15577]
ANTHELSMS3_01808: bicarbonate transport system permease protein CmpB [K15577]
ANTHELSMS3_00577: taurine transporter ATP-binding subunit [K15578; EC 7.3.2.4]
ANTHELSMS3_01807: taurine transporter ATP-binding subunit [K15578; EC 7.3.2.4]
ANTHELSMS3_02106: taurine ABC transporter substrate-binding protein [K15551]
ANTHELSMS3_02108: putative aliphatic sulfonates transport permease protein SsuC [K15552]
ANTHELSMS3_02107: taurine transporter ATP-binding subunit [K10831; EC 7.6.2.7]
ANTHELSMS3_03949: putative thiamine biosynthesis protein [K15598]
ANTHELSMS3_03953: putative aliphatic sulfonates transport permease protein SsuC [K15599]
ANTHELSMS3_03951: arginine ABC transporter ATP-binding protein [K15600]
modA (ANTHELSMS3_01098): molybdate-binding periplasmic protein [K02020]
ANTHELSMS3_01099: molybdate ABC transporter permease [K02018]
ANTHELSMS3_01100: sn-glycerol-3-phosphate import ATP-binding protein UgpC [K02017; EC 7.3.2.5]
phnS (ANTHELSMS3_00539): putative 2-aminoethylphosphonate-binding periplasmic protein [K02012]
ANTHELSMS3_01361: thiamine transporter substrate binding subunit [K02012]
ANTHELSMS3_00612: thiamine ABC transporter substrate-binding protein [K02012]
ANTHELSMS3_01931: thiamine transporter substrate binding subunit [K02012]
ANTHELSMS3_02452: ABC transporter substrate-binding protein [K02012]
ANTHELSMS3_00538: molybdate ABC transporter permease [K02011]
ANTHELSMS3_01363: molybdate ABC transporter permease [K02011]
ANTHELSMS3_00611: molybdate ABC transporter permease [K02011]
ANTHELSMS3_01932: molybdate ABC transporter permease [K02011]
ANTHELSMS3_00537: sn-glycerol-3-phosphate ABC transporter ATP-binding protein UgpC [K02010; EC 7.2.2.7]
ANTHELSMS3_03477: sn-glycerol-3-phosphate import ATP-binding protein UgpC [K02010; EC 7.2.2.7]
ANTHELSMS3_01362: glycerol-3-phosphate transporter ATP-binding subunit [K02010; EC 7.2.2.7]
ANTHELSMS3_01933: glycerol-3-phosphate transporter ATP-binding subunit [K02010; EC 7.2.2.7]
ANTHELSMS3_01643: thiamine transporter substrate binding subunit [K02064]
ANTHELSMS3_01644: molybdate ABC transporter permease [K02063]
ANTHELSMS3_01645: amino acid ABC transporter ATP-binding protein [K02062; EC 7.6.2.15]
potD (ANTHELSMS3_00570): spermidine/putrescine-binding periplasmic protein [K11069]
ANTHELSMS3_04866: spermidine/putrescine ABC transporter periplasmic substrate-binding protein [K11069]
spuE (ANTHELSMS3_02376): spermidine-binding periplasmic protein SpuE [K11069]
ANTHELSMS3_00569: inner membrane ABC transporter permease protein YdcV [K11070]
ANTHELSMS3_04863: sulfate ABC transporter permease subunit CysW [K11070]
ANTHELSMS3_02379: inner membrane ABC transporter permease protein YdcV [K11070]
ANTHELSMS3_00568: spermidine/putrescine transport system permease protein PotB [K11071]
ANTHELSMS3_04864: spermidine/putrescine transport system permease protein PotB [K11071]
ANTHELSMS3_02378: spermidine/putrescine transport system permease protein PotB [K11071]
ANTHELSMS3_00567: glycerol-3-phosphate transporter ATP-binding subunit [K11072; EC 7.6.2.11]
ANTHELSMS3_04865: glycerol-3-phosphate transporter ATP-binding subunit [K11072; EC 7.6.2.11]
ANTHELSMS3_02377: glycerol-3-phosphate transporter ATP-binding subunit [K11072; EC 7.6.2.11]
spuD (ANTHELSMS3_01264): putrescine-binding periplasmic protein SpuD [K11073]
ANTHELSMS3_01261: molybdate ABC transporter permease [K11074]
ANTHELSMS3_01262: sulfate ABC transporter permease subunit CysW [K11075]
ugpC (ANTHELSMS3_01263): glycerol-3-phosphate transporter ATP-binding subunit [K11076; EC 7.6.2.16]
ANTHELSMS3_03157: glycine betaine-binding protein OpuAC [K02002]
ANTHELSMS3_00125: glycine betaine-binding protein OpuAC [K02002]
proW (ANTHELSMS3_03155): glycine betaine/proline betaine transport system permease protein ProW [K02001]
opuAB (ANTHELSMS3_00121): glycine betaine transport system permease protein OpuAB [K02001]
ANTHELSMS3_03156: glutamine ABC transporter ATP-binding protein [K02000; EC 7.6.2.9]
ANTHELSMS3_00120: glycerol-3-phosphate transporter ATP-binding subunit [K02000; EC 7.6.2.9]
ANTHELSMS3_00586: sugar ABC transporter ATPase [K10111; EC 7.5.2.-]
ANTHELSMS3_01213: sn-glycerol-3-phosphate ABC transporter ATP-binding protein UgpC [K10111; EC 7.5.2.-]
ANTHELSMS3_01328: glycerol-3-phosphate transporter ATP-binding subunit [K10112; EC 7.5.2.-]
ANTHELSMS3_04920: sugar ABC transporter ATPase [K10112; EC 7.5.2.-]
ANTHELSMS3_01909: ABC transporter ATP-binding protein [K10112; EC 7.5.2.-]
ANTHELSMS3_00589: erythritol/L-threitol-binding protein [K10227]
ANTHELSMS3_00588: maltose ABC transporter permease [K10228]
ANTHELSMS3_00587: maltose transporter permease [K10229]
ANTHELSMS3_02880: bacterial extracellular solute-binding protein [K10232]
ANTHELSMS3_02881: maltose ABC transporter permease [K10233]
ANTHELSMS3_02882: maltose transporter permease [K10234]
ANTHELSMS3_02884: sugar ABC transporter ATPase [K10235]
lipO (ANTHELSMS3_01912): lipoprotein LipO [K17318]
yteP (ANTHELSMS3_01910): putative multiple-sugar transport system permease YteP [K17319]
ANTHELSMS3_01911: maltose transporter permease [K17320]
chvE (ANTHELSMS3_03453): multiple sugar-binding periplasmic receptor ChvE [K10546]
ANTHELSMS3_03455: L-arabinose ABC transporter permease AraH [K10547]
ANTHELSMS3_03454: L-arabinose transporter ATP-binding protein [K10548; EC 7.5.2.-]
ANTHELSMS3_00091: MlaC protein [K07323]
ANTHELSMS3_02248: MlaD protein [K02067]
mlaE (ANTHELSMS3_02839): putative phospholipid ABC transporter permease protein MlaE [K02066]
ANTHELSMS3_02838: polar amino acid ABC transporter ATPase [K02065]
tmpC (ANTHELSMS3_01978): membrane lipoprotein TmpC [K07335]
ANTHELSMS3_00245: purine-binding protein [K07335]
ANTHELSMS3_01975: ribose ABC transporter permease protein [K23535]
ANTHELSMS3_00243: beta-methylgalactoside transporter inner membrane component [K23535]
ANTHELSMS3_00244: branched-chain amino acid transport system / permease component [K23536]
ANTHELSMS3_01974: branched-chain amino acid transport system / permease component [K23536]
ANTHELSMS3_01977: L-arabinose transporter ATP-binding protein [K23537]
ANTHELSMS3_00241: L-arabinose transporter ATP-binding protein [K23537]
ANTHELSMS3_03511: xylitol-binding protein [K10439]
alsB (ANTHELSMS3_00618): D-allose-binding periplasmic protein [K10439]
ANTHELSMS3_04794: ribose import binding protein RbsB [K10439]
ANTHELSMS3_00749: xylitol-binding protein [K10439]
ANTHELSMS3_02654: ribose import binding protein RbsB [K10439]
lsrB (ANTHELSMS3_03463): autoinducer 2-binding protein LsrB [K10439]
ANTHELSMS3_03508: L-arabinose ABC transporter permease AraH [K10440]
ANTHELSMS3_03509: L-arabinose ABC transporter permease AraH [K10440]
ANTHELSMS3_00619: L-arabinose ABC transporter permease AraH [K10440]
ANTHELSMS3_04795: L-arabinose ABC transporter permease AraH [K10440]
ANTHELSMS3_02653: L-arabinose ABC transporter permease AraH [K10440]
ANTHELSMS3_03462: L-arabinose ABC transporter permease AraH [K10440]
ANTHELSMS3_03507: L-arabinose transporter ATP-binding protein [K10441; EC 7.5.2.7]
ANTHELSMS3_02652: L-arabinose transporter ATP-binding protein [K10441; EC 7.5.2.7]
ANTHELSMS3_00620: L-arabinose transporter ATP-binding protein [K10441; EC 7.5.2.7]
ANTHELSMS3_04796: L-arabinose transporter ATP-binding protein [K10441; EC 7.5.2.7]
ANTHELSMS3_00760: ribose import binding protein RbsB [K10552]
ANTHELSMS3_00761: L-arabinose ABC transporter permease AraH [K10553]
ANTHELSMS3_00762: L-arabinose transporter ATP-binding protein [K10554]
ANTHELSMS3_04953: bacterial extracellular solute-binding protein [K17237]
ANTHELSMS3_04954: maltose ABC transporter permease [K17238]
ANTHELSMS3_04955: maltose transporter permease [K17239]
ANTHELSMS3_04956: sn-glycerol-3-phosphate import ATP-binding protein UgpC [K17240]
ANTHELSMS3_02387: bacterial extracellular solute-binding protein [K17321]
ugpA (ANTHELSMS3_02384): sn-glycerol-3-phosphate transport system permease protein UgpA [K17322]
ANTHELSMS3_02385: maltose transporter permease [K17323]
ANTHELSMS3_02382: sugar ABC transporter ATPase [K17324]
ANTHELSMS3_02383: sn-glycerol-3-phosphate ABC transporter ATP-binding protein UgpC [K17325]
ANTHELSMS3_00780: phosphate-binding protein PstS [K02040]
ANTHELSMS3_03397: phosphate-binding protein PstS [K02040]
pstC1 (ANTHELSMS3_03398): phosphate transport system permease protein PstC 1 [K02037]
pstA (ANTHELSMS3_03399): phosphate transport system permease protein PstA [K02038]
pstB (ANTHELSMS3_03400): phosphate ABC transporter ATP-binding protein [K02036; EC 7.3.2.1]
ANTHELSMS3_00449: phosphate-import protein PhnD [K02044]
ANTHELSMS3_00543: phosphate-import protein PhnD [K02044]
ANTHELSMS3_02917: tetrathionate sensor histidine kinase TtrS [K02044]
ANTHELSMS3_02927: phosphate-import protein PhnD [K02044]
ANTHELSMS3_00447: phosphate-import permease protein PhnE [K02042]
ANTHELSMS3_00448: phosphate-import permease protein PhnE [K02042]
ANTHELSMS3_00545: phosphate-import permease protein PhnE [K02042]
ANTHELSMS3_00546: phosphate-import permease protein PhnE [K02042]
ANTHELSMS3_02915: phosphate-import permease protein PhnE [K02042]
ANTHELSMS3_02928: phosphate-import permease protein PhnE [K02042]
ANTHELSMS3_02929: phosphate-import permease protein PhnE [K02042]
ANTHELSMS3_00450: glutamine ABC transporter ATP-binding protein [K02041; EC 7.3.2.2]
ANTHELSMS3_00544: glutamine ABC transporter ATP-binding protein [K02041; EC 7.3.2.2]
ANTHELSMS3_02916: arginine ABC transporter ATP-binding protein [K02041; EC 7.3.2.2]
ANTHELSMS3_02926: arginine ABC transporter ATP-binding protein [K02041; EC 7.3.2.2]
ANTHELSMS3_01516: putative amino-acid ABC transporter-binding protein YhdW [K09969]
ANTHELSMS3_01997: periplasmic binding protein [K01999]
ANTHELSMS3_00741: ABC transporter substrate-binding protein [K01999]
ANTHELSMS3_02317: leucine-, isoleucine-, valine-, threonine-, and alanine-binding protein [K01999]
ANTHELSMS3_00006: ABC transporter substrate-binding protein [K01999]
ANTHELSMS3_02569: leucine-, isoleucine-, valine-, threonine-, and alanine-binding protein [K01999]
ANTHELSMS3_03382: branched-chain amino acid ABC transporter substrate-binding protein [K01999]
ANTHELSMS3_05134: leucine-, isoleucine-, valine-, threonine-, and alanine-binding protein [K01999]
ANTHELSMS3_02262: periplasmic binding protein [K01999]
ANTHELSMS3_01793: ABC transporter substrate-binding protein [K01999]
ANTHELSMS3_01993: high-affinity branched-chain amino acid transport system permease protein LivH [K01997]
ANTHELSMS3_00742: high-affinity branched-chain amino acid transport system permease protein LivH [K01997]
ANTHELSMS3_02318: high-affinity branched-chain amino acid transport system permease protein LivH [K01997]
ANTHELSMS3_00007: high-affinity branched-chain amino acid transport system permease protein LivH [K01997]
ANTHELSMS3_03377: high-affinity branched-chain amino acid transport system permease protein LivH [K01997]
ANTHELSMS3_05133: high-affinity branched-chain amino acid transport system permease protein LivH [K01997]
ANTHELSMS3_01795: high-affinity branched-chain amino acid transport system permease protein LivH [K01997]
livH (ANTHELSMS3_02570): high-affinity branched-chain amino acid transport system permease protein LivH [K01997]
ANTHELSMS3_02261: high-affinity branched-chain amino acid transport system permease protein LivH [K01997]
ANTHELSMS3_00743: ABC transporter ATP-binding protein [K01995]
ANTHELSMS3_00008: branched-chain amino acid ABC transporter permease [K01998]
livM (ANTHELSMS3_02571): branched-chain amino acid ABC transporter permease [K01998]
ANTHELSMS3_03376: high-affinity branched-chain amino acid ABC transporter permease LivM [K01998]
ANTHELSMS3_05132: branched-chain amino acid ABC transporter permease [K01998]
ANTHELSMS3_01794: branched-chain amino acid ABC transporter permease [K01998]
ANTHELSMS3_01996: branched-chain amino acid ABC transporter permease [K01998]
ANTHELSMS3_02319: high-affinity branched-chain amino acid transport system permease protein LivH [K01998]
ANTHELSMS3_01992: ABC transporter ATP-binding protein [K01995]
ANTHELSMS3_02259: ABC transporter ATP-binding protein [K01995]
ANTHELSMS3_02320: ABC transporter ATP-binding protein [K01995]
ANTHELSMS3_00009: ABC transporter ATP-binding protein [K01995]
livG (ANTHELSMS3_05131): ABC transporter ATP-binding protein [K01995]
ANTHELSMS3_03381: ABC transporter ATP-binding protein [K01995]
ANTHELSMS3_01797: ABC transporter ATP-binding protein [K01995]
ANTHELSMS3_02572: ABC transporter ATP-binding protein [K01995]
ANTHELSMS3_00010: ABC transporter ATP-binding protein [K01996]
ANTHELSMS3_05130: ABC transporter ATP-binding protein [K01996]
livF (ANTHELSMS3_02573): ABC transporter ATP-binding protein [K01996]
ANTHELSMS3_03380: ABC transporter ATP-binding protein [K01996]
ANTHELSMS3_01796: ABC transporter ATP-binding protein [K01996]
ANTHELSMS3_01998: ABC transporter ATP-binding protein [K01996]
ANTHELSMS3_02258: ABC transporter ATP-binding protein [K01996]
ANTHELSMS3_02321: ABC transporter ATP-binding protein [K01996]
amiC (ANTHELSMS3_00314): aliphatic amidase expression-regulating protein [K11959]
ANTHELSMS3_00315: high-affinity branched-chain amino acid transport system permease protein LivH [K11960]
ANTHELSMS3_00317: branched-chain amino acid ABC transporter permease [K11961]
ANTHELSMS3_00318: ABC transporter ATP-binding protein [K11962]
ANTHELSMS3_00319: ABC transporter ATP-binding protein [K11963]
mppA (ANTHELSMS3_02485): periplasmic murein peptide-binding protein [K15580]
oppB (ANTHELSMS3_02484): oligopeptide transporter permease [K15581]
ANTHELSMS3_02483: oligopeptide transport system permease protein OppC [K15582]
ANTHELSMS3_02482: peptide ABC transporter ATP-binding protein [K15583]
ANTHELSMS3_02481: peptide ABC transporter ATP-binding protein [K10823]
ANTHELSMS3_02192: periplasmic oligopeptide-binding protein [K13893]
ANTHELSMS3_02191: peptide ABC transporter permease [K13894]
yejE (ANTHELSMS3_02190): inner membrane ABC transporter permease protein YejE [K13895]
ANTHELSMS3_02189: ABC transporter ATP-binding protein [K13896]
ANTHELSMS3_04368: high-affinity zinc uptake system protein ZnuA [K09815]
ANTHELSMS3_03144: high-affinity zinc uptake system protein ZnuA [K09815]
znuB (ANTHELSMS3_04365): high-affinity zinc uptake system membrane protein ZnuB [K09816]
ANTHELSMS3_04366: zinc transporter [K09817; EC 7.2.2.20]
troA (ANTHELSMS3_00068): periplasmic zinc-binding protein TroA [K11707]
ANTHELSMS3_00066: manganese transport system membrane protein MntB [K11708]
ANTHELSMS3_00065: manganese transport system membrane protein MntB [K11709]
ANTHELSMS3_00067: zinc ABC transporter ATPase [K11710; EC 7.2.2.5]
nikMN (ANTHELSMS3_02561): fused nickel transport protein NikMN [K02007]
nikQ (ANTHELSMS3_02559): nickel transport protein NikQ [K02008]
ANTHELSMS3_02558: amino acid ABC transporter ATP-binding protein [K02006]
ANTHELSMS3_02562: nickel transporter [K10094]
ANTHELSMS3_02560: cobalt ABC transporter permease [K16915]
bioY2 (ANTHELSMS3_03781): biotin transporter BioY2 [K03523]
ANTHELSMS3_00531: BexC_CtrB_KpsE: polysaccharide export inner-membrane protein, BexC/CtrB/KpsE family [K10107]
ANTHELSMS3_04665: BexC_CtrB_KpsE: polysaccharide export inner-membrane protein, BexC/CtrB/KpsE family [K10107]
ANTHELSMS3_04664: polysialic acid transport protein KpsM [K09688]
ANTHELSMS3_00530: sn-glycerol-3-phosphate import ATP-binding protein UgpC [K09689; EC 7.6.2.12]
ANTHELSMS3_04666: taurine transporter ATP-binding subunit [K09689; EC 7.6.2.12]
ANTHELSMS3_00555: polysialic acid transport protein KpsM [K22921]
ANTHELSMS3_00557: BexC_CtrB_KpsE: polysaccharide export inner-membrane protein, BexC/CtrB/KpsE family [K22922]
kpsT (ANTHELSMS3_00556): polysialic acid transport ATP-binding protein KpsT [K22923; EC 7.6.2.12]
lolE (ANTHELSMS3_02621): lipoprotein-releasing system transmembrane protein LolE [K09808]
ANTHELSMS3_02620: arginine ABC transporter ATP-binding protein [K09810; EC 7.6.2.-]
ANTHELSMS3_01222: arginine ABC transporter ATP-binding protein [K09810; EC 7.6.2.-]
ANTHELSMS3_03696: heme exporter protein D (CcmD) [K02196]
ccmC (ANTHELSMS3_03697): heme exporter protein C [K02195]
ccmB (ANTHELSMS3_03698): heme exporter protein B [K02194]
ANTHELSMS3_03699: Mn2+/Zn2+ABC transporter ATP-binding protein [K02193; EC 7.6.2.5]
ANTHELSMS3_03006: putative permease YjgP/YjgQ family protein [K07091]
lptG (ANTHELSMS3_03005): lipopolysaccharide export system permease protein LptG [K11720]
ANTHELSMS3_00800: ABC transporter ATP-binding protein [K06861; EC 7.5.2.5]
ANTHELSMS3_02111: cell division ABC transporter subunit FtsX [K09811]
ANTHELSMS3_02110: arginine ABC transporter ATP-binding protein [K09812]
ANTHELSMS3_02617: glutamine ABC transporter ATP-binding protein [K11085; EC 7.5.2.6]
ANTHELSMS3_03797: glutamine ABC transporter ATP-binding protein [K24821]
ANTHELSMS3_01004: arginine transporter ATP-binding subunit [K18893]
ANTHELSMS3_01192: sn-glycerol 3-phosphate transport system ATP-binding protein [K12541]
ANTHELSMS3_01559: zinc transporter [K12541]
ANTHELSMS3_00093: Mn2+/Zn2+ABC transporter ATP-binding protein [K12536]
